# Thiamine metabolism - Rhodopirellula sp. P2
KEGG pathway rhoi00730
Organism: Rhodopirellula sp. P2 (Prokaryotes > Bacteria > Planctomycetota > Rhodopirellula)
The steps and any description are KEGG's general ones. This genome's genes are matched to them by orthology.
Only part of this genome's gene assignments is listed here.
Class: Metabolism > Metabolism of cofactors and vitamins

Thiamine biosynthesis, prokaryotes, AIR (+ DXP/glycine) => TMP/TPP (module M00895, partly present)
Step 1: Sulfur-carrier protein => Adenylyl-[sulfur-carrier protein]. Reaction R07459.
Step 2: Adenylyl-[sulfur-carrier protein] => Thiocarboxy-[sulfur-carrier protein]. Reaction R07461.
Step 3: New starting compound: Glycine => Iminoglycine. Glycine + Oxygen <=> Iminoglycine + Hydrogen peroxide (R07463, EC 1.4.3.19). Catalysed by glycine oxidase: PSR62_05795.
Step 4: 1-Deoxy-D-xylulose 5-phosphate + Iminoglycine + Thiocarboxy-[sulfur-carrier protein] => 2-[(2R,5Z)-2-Carboxy-4-methylthiazol-5(2H)-ylidene]ethyl phosphate. 1-Deoxy-D-xylulose 5-phosphate + Iminoglycine + Thiocarboxy-[sulfur-carrier protein] <=> 2-[(2R,5Z)-2-Carboxy-4-methylthiazol-5(2H)-ylidene]ethyl phosphate + Sulfur-carrier protein + 2 H2O (R10247, EC 2.8.1.10). Catalysed by thiazole synthase: PSR62_14320.
Step 5: 2-[(2R,5Z)-2-Carboxy-4-methylthiazol-5(2H)-ylidene]ethyl phosphate => 2-(2-Carboxy-4-methylthiazol-5-yl)ethyl phosphate. Reaction R09977.
Step 6: New starting compound: Aminoimidazole ribotide => 4-Amino-2-methyl-5-(phosphooxymethyl)pyrimidine. Aminoimidazole ribotide + S-Adenosyl-L-methionine <=> 4-Amino-2-methyl-5-(phosphooxymethyl)pyrimidine + 5'-Deoxyadenosine + L-Methionine + Formate + CO (R03472, EC 4.1.99.17). Catalysed by phosphomethylpyrimidine synthase: thiC (PSR62_09190).
Step 7: 4-Amino-2-methyl-5-(phosphooxymethyl)pyrimidine => 4-Amino-5-hydroxymethyl-2-methylpyrimidine diphosphate. ATP + 4-Amino-2-methyl-5-(phosphooxymethyl)pyrimidine <=> ADP + 4-Amino-5-hydroxymethyl-2-methylpyrimidine diphosphate (R04509, EC 2.7.4.7). Catalysed by hydroxymethylpyrimidine/phosphomethylpyrimidine kinase: thiD (PSR62_08445).
Step 8: 4-Amino-5-hydroxymethyl-2-methylpyrimidine diphosphate + 2-(2-Carboxy-4-methylthiazol-5-yl)ethyl phosphate => Thiamin monophosphate. 4-Amino-5-hydroxymethyl-2-methylpyrimidine diphosphate + 2-(2-Carboxy-4-methylthiazol-5-yl)ethyl phosphate <=> Thiamin monophosphate + Diphosphate + CO2 (R10712, EC 2.5.1.3). Catalysed by thiamine-phosphate pyrophosphorylase: PSR62_11105.
Step 9: Thiamin monophosphate => Thiamin diphosphate. ATP + Thiamin monophosphate <=> ADP + Thiamin diphosphate (R00617, EC 2.7.4.16). Catalysed by thiamine-monophosphate kinase: PSR62_09945.

Thiamine salvage pathway, HMP/HET => TMP (module M00899, partly present)
Step 1: 5-(2-Hydroxyethyl)-4-methylthiazole => 4-Methyl-5-(2-phosphooxyethyl)thiazole. Reaction R04448.
Step 2: New starting compound: 4-Amino-5-hydroxymethyl-2-methylpyrimidine => 4-Amino-2-methyl-5-(phosphooxymethyl)pyrimidine. ATP + 4-Amino-5-hydroxymethyl-2-methylpyrimidine <=> ADP + 4-Amino-2-methyl-5-(phosphooxymethyl)pyrimidine (R03471, EC 2.7.1.49). Catalysed by hydroxymethylpyrimidine/phosphomethylpyrimidine kinase: thiD.
Step 3: 4-Amino-2-methyl-5-(phosphooxymethyl)pyrimidine => 4-Amino-5-hydroxymethyl-2-methylpyrimidine diphosphate. Reaction R04509 (thiD), as in step 7 of module M00895.
Step 4: 4-Amino-5-hydroxymethyl-2-methylpyrimidine diphosphate + 4-Methyl-5-(2-phosphooxyethyl)thiazole => Thiamin monophosphate. 4-Amino-5-hydroxymethyl-2-methylpyrimidine diphosphate + 4-Methyl-5-(2-phosphooxyethyl)thiazole <=> Diphosphate + Thiamin monophosphate (R03223, EC 2.5.1.3). Catalysed by thiamine-phosphate pyrophosphorylase: PSR62_11105.

Further reactions
  Thiamin monophosphate => Thiamine. Thiamin monophosphate + H2O <=> Thiamine + Orthophosphate (R02135, EC 3.1.3.100). Catalysed by ribosome biogenesis GTPase / thiamine phosphate phosphatase: rsgA (PSR62_17870).
  Thiamin diphosphate => Thiamin monophosphate. Thiamin diphosphate + H2O <=> Thiamin monophosphate + Orthophosphate (R00615, EC 3.6.1.-). Catalysed by ribosome biogenesis GTPase / thiamine phosphate phosphatase: rsgA.
  Thiamin diphosphate => Thiamin triphosphate. Thiamin diphosphate + ADP <=> Thiamin triphosphate + AMP (R11319, EC 2.7.4.3). Catalysed by adenylate kinase: PSR62_06615, PSR62_07895, PSR62_21105.
  D-Glyceraldehyde 3-phosphate + Pyruvate => 1-Deoxy-D-xylulose 5-phosphate. Pyruvate + D-Glyceraldehyde 3-phosphate <=> 1-Deoxy-D-xylulose 5-phosphate + CO2 (R05636, EC 2.2.1.7). Catalysed by 1-deoxy-D-xylulose-5-phosphate synthase: dxs (PSR62_19240).
  [Enzyme]-cysteine + L-Cysteine => [Enzyme]-S-sulfanylcysteine. [Enzyme]-cysteine + L-Cysteine <=> [Enzyme]-S-sulfanylcysteine + L-Alanine (R07460, EC 2.8.1.7). Catalysed by cysteine desulfurase: PSR62_00205, PSR62_05280, PSR62_08650.
